A KEGG organism pathway
Organism: Mycetocola spongiae (Prokaryotes > Bacteria > Actinomycetota > Mycetocola)
Derived from the reference map by orthology, which does not show that the pathway is active here.

## Reaction sequence 1
(1) L-Glutamate => N-Acetyl-L-glutamate. Acetyl-CoA + L-Glutamate <=> CoA + N-Acetyl-L-glutamate (R00259, EC 2.3.1.1). Catalysed by amino-acid N-acetyltransferase: KXZ72_11195; glutamate N-acetyltransferase / amino-acid N-acetyltransferase: argJ (KXZ72_06190).
(2) N-Acetyl-L-glutamate => N-Acetyl-L-glutamate 5-phosphate. ATP + N-Acetyl-L-glutamate <=> ADP + N-Acetyl-L-glutamate 5-phosphate (R02649, EC 2.7.2.8). Catalysed by acetylglutamate kinase: argB (KXZ72_06185).
(3) N-Acetyl-L-glutamate 5-phosphate => N-Acetyl-L-glutamate 5-semialdehyde. N-Acetyl-L-glutamate 5-semialdehyde + Orthophosphate + NADP+ <=> N-Acetyl-L-glutamate 5-phosphate + NADPH + H+ (R03443, EC 1.2.1.38). Catalysed by N-acetyl-gamma-glutamyl-phosphate reductase: argC (KXZ72_06195).
(4) N-Acetyl-L-glutamate 5-semialdehyde => N-Acetylornithine. N-Acetylornithine + 2-Oxoglutarate <=> N-Acetyl-L-glutamate 5-semialdehyde + L-Glutamate (R02283, EC 2.6.1.11). Catalysed by acetylornithine/N-succinyldiaminopimelate aminotransferase: KXZ72_06180.
(5) N-Acetylornithine <=> L-Ornithine. N-Acetylornithine + L-Glutamate <=> L-Ornithine + N-Acetyl-L-glutamate (R02282, EC 2.3.1.35). Catalysed by glutamate N-acetyltransferase / amino-acid N-acetyltransferase: argJ.

## Reaction sequence 2
(1) Carbamoyl phosphate + L-Ornithine => L-Citrulline. Carbamoyl phosphate + L-Ornithine <=> Orthophosphate + L-Citrulline (R01398, EC 2.1.3.3). Catalysed by ornithine carbamoyltransferase: argF (KXZ72_06175).
(2) L-Citrulline + L-Aspartate => N-(L-Arginino)succinate. ATP + L-Citrulline + L-Aspartate <=> AMP + Diphosphate + N-(L-Arginino)succinate (R01954, EC 6.3.4.5). Catalysed by argininosuccinate synthase: KXZ72_06165.
(3) N-(L-Arginino)succinate => L-Arginine + Fumarate. N-(L-Arginino)succinate <=> Fumarate + L-Arginine (R01086, EC 4.3.2.1). Catalysed by argininosuccinate lyase: KXZ72_03800, argH (KXZ72_06160).

## Reaction sequence 3 (genes listed for only part of it)
(1) Ammonia => L-Glutamine. ATP + L-Glutamate + Ammonia <=> ADP + Orthophosphate + L-Glutamine (R00253, EC 6.3.1.2). Catalysed by glutamine synthetase: KXZ72_01990, glnA (KXZ72_02015), KXZ72_05320.
(2) L-Glutamine => Carbamoyl phosphate. 2 ATP + L-Glutamine + HCO3- + H2O <=> 2 ADP + Orthophosphate + L-Glutamate + Carbamoyl phosphate (R00575, EC 6.3.5.5). Catalysed by carbamoyl-phosphate synthase large subunit: carB (KXZ72_02585); carbamoyl-phosphate synthase small subunit: carA (KXZ72_02580).
(3) Carbamoyl phosphate => L-Citrulline. Reaction R01398 (argF), as in step 1 of reaction sequence 2.
(4) L-Citrulline => N-(L-Arginino)succinate. Reaction R01954 (KXZ72_06165), as in step 2 of reaction sequence 2.
(5) N-(L-Arginino)succinate => L-Arginine. Reaction R01086 (KXZ72_03800, argH), as in step 3 of reaction sequence 2.
(6) L-Arginine => CO2 + Ammonia. Reaction R13308. No gene is listed for this step.

## Further reactions
* L-Glutamate <=> Ammonia. L-Glutamate + NADP+ + H2O <=> 2-Oxoglutarate + Ammonia + NADPH + H+ (R00248, EC 1.4.1.4). Catalysed by glutamate dehydrogenase (NADP+): gdhA (KXZ72_08955).
* L-Glutamine => Ammonia. L-Glutamine + H2O <=> L-Glutamate + Ammonia (R00256, EC 3.5.1.2, 6.3.5.5). Catalysed by glutaminase: KXZ72_13230; carbamoyl-phosphate synthase large subunit: carB; carbamoyl-phosphate synthase small subunit: carA; phosphoribosylformylglycinamidine synthase subunit PurQ / glutaminase: purQ (KXZ72_10690).
* 2-Oxoglutarate => L-Glutamate. L-Alanine + 2-Oxoglutarate <=> Pyruvate + L-Glutamate (R00258, EC 2.6.1.2). Catalysed by alanine-synthesizing transaminase: KXZ72_02810.
* 2-Oxoglutarate => L-Glutamate. L-Aspartate + 2-Oxoglutarate <=> Oxaloacetate + L-Glutamate (R00355, EC 2.6.1.1). Catalysed by aspartate aminotransferase: KXZ72_07720.

This pathway is Arginine biosynthesis - Mycetocola spongiae.
KEGG pathway mspo00220
Class: Metabolism > Amino acid metabolism

## Modules complete in this genome
* Ornithine biosynthesis, glutamate => ornithine (M00028)
* Arginine biosynthesis, ornithine => arginine (M00844)
